Organism: Hydrogenoanaerobacterium saccharovorans. Proteins placed by automatic annotation (unreviewed entries).

Sub-pathway: CoA from (R)-pantothenate
Step 1 of 5: pantothenate kinase (EC 2.7.1.33). Genes: coaX (SAMN05216180_1806, A0A1H8BD49)
  (R)-pantothenate + ATP = (R)-4'-phosphopantothenate + ADP + H(+) [RHEA:16373]
Step 4 of 5: pantetheine-phosphate adenylyltransferase (EC 2.7.7.3). Genes: coaD (SAMN05216180_1285, A0A1H8AGN4)
  (R)-4'-phosphopantetheine + ATP + H(+) = 3'-dephospho-CoA + diphosphate [RHEA:19801]
Step 5 of 5: dephospho-CoA kinase (EC 2.7.1.24). Genes: coaE (SAMN05216180_1232, A0A1H8ABK3)
  3'-dephospho-CoA + ATP = ADP + CoA + H(+) [RHEA:18245]

Pathway: coenzyme A biosynthesis (cofactor biosynthesis) in Hydrogenoanaerobacterium saccharovorans.
